Ethylene mediated signaling

Organism: Nymphaea colorata
Source: Plant Reactome R-NCO-5225756; GO: ethylene-activated signaling pathway (GO:0009873)

Inferred computationally, by protein orthology, from the curated rice pathway; names of forms and residue numbers follow that pathway's proteins.

Parent pathway: Ethylene biosynthesis and signaling

Steps:

Step 1: Transcription of OsETR2
Outputs: Homologues of OsETR2
Takes place in: nucleoplasm
Activated by: NC4G0237750
Where:
  Homologues of OsETR2 = any of NC4G0020220, NC12G0012640

Members (3): NC12G0012640, NC4G0020220, NC4G0237750